L-homocysteine biosynthesis in Corynebacterium poyangense

Class: Amino-acid biosynthesis. Proteins placed by automatic annotation (unreviewed entries).

Sub-pathway: L-homocysteine from S-adenosyl-L-homocysteine
Step 1 of 1: adenosylhomocysteinase (EC 3.13.2.1). Genes: ahcY (GP475_03195, A0A7H0SMI9)
  S-adenosyl-L-homocysteine + H2O = L-homocysteine + adenosine [RHEA:21708]
